XMP biosynthesis via salvage pathway in Gymnodinialimonas ceratoperidinii

Class: Purine metabolism. Proteins placed by automatic annotation (unreviewed entries).

Sub-pathway: XMP from xanthine
Step 1 of 1: xanthine phosphoribosyltransferase (EC 2.4.2.22); hypoxanthine phosphoribosyltransferase (EC 2.4.2.8). Genes: gpt (KYE46_11110, A0A8F6TV77)
  XMP + diphosphate = xanthine + 5-phospho-alpha-D-ribose 1-diphosphate [RHEA:10800]
  GMP + diphosphate = guanine + 5-phospho-alpha-D-ribose 1-diphosphate [RHEA:25424]
  IMP + diphosphate = hypoxanthine + 5-phospho-alpha-D-ribose 1-diphosphate [RHEA:17973]
